Pathway: Oxidative phosphorylation - Tenebrio molitor (yellow mealworm)
KEGG pathway tmol00190
Organism: Tenebrio molitor (yellow mealworm) (Eukaryotes > Animals > Insects > Coleoptera)
Derived from the reference map by orthology, which does not show that the pathway is active here.
Only part of this genome's gene assignments is listed here.
Class: Metabolism > Energy metabolism

## Reactions
- Succinate + Quinone => Fumarate + Hydroquinone. Quinone + Succinate <=> Hydroquinone + Fumarate (R02164, EC 1.3.5.1). Catalysed by succinate dehydrogenase (ubiquinone) flavoprotein subunit: 138134039, SdhA (138139126); succinate dehydrogenase (ubiquinone) iron-sulfur subunit: SdhB (138125299), 138130859; succinate dehydrogenase (ubiquinone) cytochrome b560 subunit: 138135191; succinate dehydrogenase (ubiquinone) membrane anchor subunit: SdhD (138123030).
- Ubiquinone + NADH + H+ => Ubiquinol + NAD+. Ubiquinone + NADH + H+ + 4 H+ <=> Ubiquinol + NAD+ + 4 H+ (R11945, EC 7.1.1.2). Catalysed by NADH-ubiquinone oxidoreductase chain 1: 138140755; NADH-ubiquinone oxidoreductase chain 3: 138140763; NADH-ubiquinone oxidoreductase chain 4: 138140756; NADH-ubiquinone oxidoreductase chain 5: 138140758; NADH dehydrogenase (ubiquinone) Fe-S protein 1: ND-75 (138138800); NADH dehydrogenase (ubiquinone) Fe-S protein 2: ND-49 (138127510), 138134641; NADH dehydrogenase (ubiquinone) Fe-S protein 3: ND-30 (138122926); NADH dehydrogenase (ubiquinone) Fe-S protein 8: ND-23 (138127811); NADH dehydrogenase (ubiquinone) flavoprotein 1: ND-51 (138130925); NADH dehydrogenase (ubiquinone) flavoprotein 2: ND-24 (138140430).
- Ubiquinone + Succinate <=> Ubiquinol + Fumarate (R13223, EC 1.3.5.1). Catalysed by succinate dehydrogenase (ubiquinone) flavoprotein subunit: 138134039, SdhA; succinate dehydrogenase (ubiquinone) iron-sulfur subunit: SdhB, 138130859.

## Other genes on the map
- 138141357: cytochrome b-c1 complex subunit Rieske, mitochondrial-like [K00411; EC 7.1.1.8]
- Cyt-c1 (138130573): ubiquinol-cytochrome c reductase cytochrome c1 subunit [K00413]
- UQCR-C2 (138132421): ubiquinol-cytochrome c reductase core subunit 2 [K00415]
- UQCR-11 (138129523): ubiquinol-cytochrome c reductase subunit 6 [K00416]
- UQCR-Q (138134268): ubiquinol-cytochrome c reductase subunit 8 [K00418]
- ox (138129937): ubiquinol-cytochrome c reductase subunit 9 [K00419]
- 138140760: LOW QUALITY PROTEIN: ATP synthase subunit a-like [K02126]
- 138140761: LOW QUALITY PROTEIN: ATP synthase subunit a-like [K02126]
- 138122707: F-type H+-transporting ATPase subunit b [K02127]
- ATPsynC (138136417): F-type H+-transporting ATPase subunit c [K02128]
- ATPsynE (138135781): F-type H+-transporting ATPase subunit e [K02129]
- ATPsynF (138139468): F-type H+-transporting ATPase subunit f [K02130]
- ATPsynCF6 (138124967): F-type H+-transporting ATPase subunit 6 [K02131]
- blw (138123113): F-type H+-transporting ATPase subunit alpha [K02132]
- ATPsynbeta (138129606): F-type H+-transporting ATPase subunit beta [K02133; EC 7.1.2.2]
- ATPsyndelta (138131031): F-type H+-transporting ATPase subunit delta [K02134]
- sun (138139505): F-type H+-transporting ATPase subunit epsilon [K02135]
- ATPsyngamma (138123414): F-type H+-transporting ATPase subunit gamma [K02136]
- ATPsynO (138135133): F-type H+-transporting ATPase subunit O [K02137]
- 138138508: F-type H+-transporting ATPase subunit d [K02138]
- ATPsynG (138134193): F-type H+-transporting ATPase subunit g [K02140]
- VhaSFD (138139132): V-type H+-transporting ATPase subunit H [K02144]
- 138133598: V-type H+-transporting ATPase subunit A [K02145; EC 7.1.2.2]
- VhaAC39-1 (138132316): V-type H+-transporting ATPase subunit d [K02146]
- Vha55 (138126812): V-type H+-transporting ATPase subunit B [K02147]
- Vha44 (138123663): V-type H+-transporting ATPase subunit C [K02148]
- Vha26 (138141235): V-type H+-transporting ATPase subunit E [K02150]
- Vha14-1 (138135167): V-type H+-transporting ATPase subunit F [K02151]
- Vha13 (138123741): V-type H+-transporting ATPase subunit G [K02152]
- 138124532: V-type H+-transporting ATPase subunit G [K02152]
- 138134659: V-type H+-transporting ATPase subunit e [K02153]
- 138135854: V-type proton ATPase 116 kDa subunit a 1-like [K02154]
- Vha16-1 (138137382): V-type H+-transporting ATPase 16kDa proteolipid subunit [K02155]
- Cox10 (138125686): heme o synthase [K02257; EC 2.5.1.141]
- Cox11 (138140438): cytochrome c oxidase assembly protein subunit 11 [K02258]
- 138134650: heme a synthase [K02259; EC 1.17.99.9]
- Cox4 (138124360): cytochrome c oxidase subunit 4 [K02263]
- COX5A (138140431): cytochrome c oxidase subunit 5a [K02264]
- 138124061: cytochrome c oxidase subunit 5b [K02265]
- levy (138138387): cytochrome c oxidase subunit 6a [K02266]
- Cox7c (138124533): cytochrome c oxidase subunit 7c [K02272]
- Atp6v0b (138140189): V-type H+-transporting ATPase 21kDa proteolipid subunit [K03661]
- 138125751: V-type H+-transporting ATPase S1 subunit [K03662]
- VhaAC45 (138139689): V-type H+-transporting ATPase S1 subunit [K03662]
- ND-18 (138123176): NADH dehydrogenase (ubiquinone) Fe-S protein 4 [K03937]
- ND-15 (138124571): NADH dehydrogenase (ubiquinone) Fe-S protein 5 [K03938]
- ND-13A (138130870): NADH dehydrogenase (ubiquinone) Fe-S protein 6 [K03939]
- ND-MWFE (138126351): NADH dehydrogenase (ubiquinone) 1 alpha subcomplex subunit 1 [K03945]
- ND-B8 (138132329): NADH dehydrogenase (ubiquinone) 1 alpha subcomplex subunit 2 [K03946]
- ND-MLRQ (138130689): NADH dehydrogenase (ubiquinone) 1 alpha subcomplex subunit 4 [K03948]
- ND-13B (138126557): NADH dehydrogenase (ubiquinone) 1 alpha subcomplex subunit 5 [K03949]
- ND-B14 (138125245): NADH dehydrogenase (ubiquinone) 1 alpha subcomplex subunit 6 [K03950]
- 138130919: NADH dehydrogenase (ubiquinone) 1 alpha subcomplex subunit 7 [K03951]
- ND-19 (138123298): NADH dehydrogenase (ubiquinone) 1 alpha subcomplex subunit 8 [K03952]
- ND-39 (138134272): NADH dehydrogenase (ubiquinone) 1 alpha subcomplex subunit 9 [K03953]
- ND-42 (138133998): NADH dehydrogenase (ubiquinone) 1 alpha subcomplex subunit 10 [K03954]
- ND-ACP (138137834): NADH dehydrogenase (ubiquinone) 1 alpha/beta subcomplex 1, acyl-carrier protein [K03955]
- ND-B14.7 (138124116): NADH dehydrogenase (ubiquinone) 1 alpha subcomplex subunit 11 [K03956]
- ND-MNLL (138128638): NADH dehydrogenase (ubiquinone) 1 beta subcomplex subunit 1 [K03957]
- ND-B12 (138125114): NADH dehydrogenase (ubiquinone) 1 beta subcomplex subunit 3 [K03959]
- ND-B15 (138136849): NADH dehydrogenase (ubiquinone) 1 beta subcomplex subunit 4 [K03960]
- ND-SGDH (138137205): NADH dehydrogenase (ubiquinone) 1 beta subcomplex subunit 5 [K03961]
- ND-B17 (138125477): NADH dehydrogenase (ubiquinone) 1 beta subcomplex subunit 6 [K03962]
- ND-B18 (138125452): NADH dehydrogenase (ubiquinone) 1 beta subcomplex subunit 7 [K03963]
- ND-ASHI (138137573): NADH dehydrogenase (ubiquinone) 1 beta subcomplex subunit 8 [K03964]
- ND-B22 (138123918): NADH dehydrogenase (ubiquinone) 1 beta subcomplex subunit 9 [K03965]
- ND-PDSW (138138473): NADH dehydrogenase (ubiquinone) 1 beta subcomplex subunit 10 [K03966]
- ND-B14.5B (138132416): NADH dehydrogenase (ubiquinone) 1 subunit C2 [K03968]
- 138138960: cytochrome c [K08738]
- NP15.6 (138126578): NADH dehydrogenase (ubiquinone) 1 beta subcomplex subunit 11 [K11351]
- ND-B16.6 (138134897): NADH dehydrogenase (ubiquinone) 1 alpha subcomplex subunit 13 [K11353]
- Nurf-38 (138134991): nucleosome-remodeling factor 38 kDa subunit [K11726; EC 3.6.1.1]

## Modules complete in this genome
- NADH dehydrogenase (ubiquinone) Fe-S protein/flavoprotein complex, mitochondria (M00143)
- Succinate dehydrogenase (ubiquinone) (M00148)
- V-type ATPase, eukaryotes (M00160)
